L-methionine biosynthesis via de novo pathway in Faecalibacter macacae

Class: Amino-acid biosynthesis. Proteins placed by automatic annotation (unreviewed entries).

Sub-pathway: L-homoserine from L-aspartate
Step 1 of 3: aspartate kinase (EC 2.7.2.4). Genes: EAH69_06690 (A0A3L9MCL3)
  L-aspartate + ATP = 4-phospho-L-aspartate + ADP [RHEA:23776]
Step 2 of 3: aspartate-semialdehyde dehydrogenase (EC 1.2.1.11). Genes: asd (EAH69_12320, A0A3L9M1I3)
  L-aspartate 4-semialdehyde + phosphate + NADP(+) = 4-phospho-L-aspartate + NADPH + H(+) [RHEA:24284]
Step 3 of 3: homoserine dehydrogenase (EC 1.1.1.3). Genes: EAH69_08155 (A0A3L9M9J6)
  L-homoserine + NADP(+) = L-aspartate 4-semialdehyde + NADPH + H(+) [RHEA:15761]

Sub-pathway: L-methionine from L-homocysteine (MetH route)
Step 1 of 1: methionine synthase (EC 2.1.1.13). Genes: metH (EAH69_08145, A0A3L9M9T2)
  (6S)-5-methyl-5,6,7,8-tetrahydrofolate + L-homocysteine = (6S)-5,6,7,8-tetrahydrofolate + L-methionine [RHEA:11172]

Sub-pathway: O-acetyl-L-homoserine from L-homoserine
Step 1 of 1: homoserine O-acetyltransferase (EC 2.3.1.31). Genes: metX (EAH69_02655, A0A3L9MMA7)
  L-homoserine + acetyl-CoA = O-acetyl-L-homoserine + CoA [RHEA:13701]
